One subsystem of EMBL GEMs Trichococcus collinsii, a genome-scale metabolic model of Trichococcus collinsii: 8 reactions and 6 genes.
The model file names no subsystems; reactions are grouped by the subsystem or pathway that their identifiers have in BiGG, VMH, KEGG or MetaCyc, so a group may be only a fragment of its pathway.

- ATP + Deoxycytidine → ADP + DCMP + H+ in the cytosol. Deoxycytidine kinase (EC 2.7.1.145, 2.7.1.213, 2.7.1.74), encoded by WP_086987680.1.
- GTP + Nicotinamide adenine dinucleotide → GDP + H+ + Nicotinamide adenine dinucleotide phosphate in the cytosol. NAD kinase  GTP (EC 2.7.1.23), encoded by WP_086985460.1.
- DATP + Nicotinamide adenine dinucleotide → DADP + H+ + Nicotinamide adenine dinucleotide phosphate in the cytosol. NAD kinase  dATP (EC 2.7.1.23), encoded by WP_086985460.1.
- DGTP + Nicotinamide adenine dinucleotide → DGDP + H+ + Nicotinamide adenine dinucleotide phosphate in the cytosol. NAD kinase  dGTP (EC 2.7.1.23), encoded by WP_086985460.1.
- DCTP + Nicotinamide adenine dinucleotide → DCDP + H+ + Nicotinamide adenine dinucleotide phosphate in the cytosol. NAD kinase  dCTP (EC 2.7.1.23), encoded by WP_086985460.1.
- DTTP + Nicotinamide adenine dinucleotide → DTDP + H+ + Nicotinamide adenine dinucleotide phosphate in the cytosol. NAD kinase  dTTP (EC 2.7.1.23), encoded by WP_086985460.1.
- ATP + N2-Formyl-N1-(5-phospho-D-ribosyl)glycinamide + L-Glutamine + H2O → ADP + 2-(Formamido)-N1-(5-phospho-D-ribosyl)acetamidine + L-Glutamate + 2 H+ + Phosphate in the cytosol. Phosphoribosylformylglycinamidine synthase (EC 6.3.5.3), encoded by WP_068562113.1 and WP_086986324.1 and WP_086986325.1.
- ATP + 2-(Formamido)-N1-(5-phospho-D-ribosyl)acetamidine → ADP + 5-amino-1-(5-phospho-D-ribosyl)imidazole + H+ + Phosphate in the cytosol. Phosphoribosylaminoimidazole synthetase (EC 6.3.3.1), encoded by WP_086986322.1.

Genes: WP_086987680.1, WP_086985460.1, WP_086986322.1, WP_068562113.1, WP_086986324.1, WP_086986325.1

Subsystem: Nucleotides and nucleic acids